Protein homeostasis > autophagy > phagophore expansion > ATG12-ATG5-ATG16 conjugation system > regulatory factor (ATG16)
Ceratophyllum demersum, MapMan bin assignment (PLAZA 5.0)

Identifier: 19.3.3.3.3
Parent bin: Protein homeostasis > autophagy > phagophore expansion > ATG12-ATG5-ATG16 conjugation system

Genes assigned to this bin (2):
- CDE06G2114
- CDE08G0852
